# Benzoate degradation - Dehalobacter sp. CF
KEGG pathway dec00362
Organism: Dehalobacter sp. CF (Prokaryotes > Bacteria > Clostridia > Dehalobacter)
Derived from the reference map by orthology, which does not show that the pathway is active here.
Class: Metabolism > Xenobiotics biodegradation and metabolism

Reactions
* 4-Hydroxy-2-oxopentanoate => Acetaldehyde + Pyruvate. Acetaldehyde + Pyruvate <=> 4-Hydroxy-2-oxopentanoate (R00750, EC 4.1.3.39). Catalysed by 4-hydroxy 2-oxovalerate aldolase: DCF50_p582.
* 2-Hydroxymuconate <=> gamma-Oxalocrotonate (R03966, EC 5.3.2.6). Catalysed by 4-oxalocrotonate tautomerase: DCF50_p1069.
